Base excision repair - Pseudalgibacter alginicilyticus
KEGG pathway ahz03410
Organism: Pseudalgibacter alginicilyticus (Prokaryotes > Bacteria > Bacteroidota > Pseudalgibacter)
Genes are placed on KEGG's reference pathway by orthology. The organism may not use every step.
Class: Genetic Information Processing > Replication and repair

Genes:
  APS56_02295: endonuclease III [K10773; EC 3.2.2.-, 4.2.99.18]
  APS56_00170: uracil-DNA glycosylase [K03648; EC 3.2.2.27]
  APS56_11880: A/G-specific adenine glycosylase [K03575; EC 3.2.2.31]
  APS56_12210: DNA-3-methyladenine glycosylase [K01246; EC 3.2.2.20]
  APS56_11720: exodeoxyribonuclease III [K01142; EC 3.1.11.2]
  APS56_13310: DNA polymerase I [K02335; EC 2.7.7.7]
  APS56_11285: single-stranded-DNA-specific exonuclease RecJ [K07462; EC 3.1.-.-]
  APS56_16340: DNA ligase [K01972; EC 6.5.1.2]
